L-valine biosynthesis

Organism: Eutrema salsugineum
Source: EsalsugineumCyc enzyme list, placed on PMN pathways by enzyme name (computationally predicted pathway/genome database)

Identifier: VALSYN-PWY
Pathway class: L-valine Biosynthesis
Part of: superpathway of branched chain amino acid biosynthesis; superpathway of isoleucine and valine biosynthesis
Linked pathways: 3-methyl-2-oxobutanoate -> phosphopantothenate biosynthesis I -> L-alanine biosynthesis I -> L-leucine biosynthesis
Evidence in the reference record: experimental

Summary (from the reference record of this pathway):
All three branched-chain amino acids, leucine, isoleucine and valine, are essential amino acids, which human and animals must obtain from their diet. The biosynthesis pathways in plants are largely inferred from microbial pathways. Valine and leucine are both derived from pyruvate. Their biosynthesis shares the same initial steps. On the other hand, isoleucine is derived from threonine. However, the isoleucine biosynthesis pathway is almost parallel to valine biosynthesis, except for its first step which involves a threonine deaminase. These two pathways share four common enzymes, each enzyme has dual substrate specificity. Many steps in the branched-chain amino acid biosynthesis pathways are commercially significant targets for herbicides. They include threonine deaminase, acetolactate synthase, and ketol-acid reductoisomerase. This pathway occurs in plastids.

Reactions in order:
1. H+ + 2 pyruvate => (S)-2-acetolactate + CO2 (EC 2.2.1.6; ACETOLACTSYN-RXN)
   enzyme: acetolactate synthase, encoded by THHALV10016569M.G, THHALV10016107M.G, THHALV10010177M.G, THHALV10011030M.G
2. (S)-2-acetolactate + NADPH + H+ => (2R)-2,3-dihydroxy-3-methylbutanoate + NADP+ (EC 1.1.1.86; ACETOLACTREDUCTOISOM-RXN)
   enzyme: (2R)-2,3-dihydroxy-3-methylbutanoate:NADP+ oxidoreductase (isomerizing), encoded by THHALV10005853M.G
3. (2R)-2,3-dihydroxy-3-methylbutanoate => 3-methyl-2-oxobutanoate + H2O (EC 4.2.1.9; DIHYDROXYISOVALDEHYDRAT-RXN)
   enzyme: 2,3-dihydroxy-isovalerate dehydratase, encoded by THHALV10002451M.G
4. L-glutamate + 3-methyl-2-oxobutanoate <=> L-valine + 2-oxoglutarate (EC 2.6.1.42; BRANCHED-CHAINAMINOTRANSFERVAL-RXN)
   no enzyme is linked to this step in the database

Genes (6): THHALV10016569M.G, THHALV10016107M.G, THHALV10010177M.G, THHALV10011030M.G, THHALV10005853M.G, THHALV10002451M.G
